Alanine, aspartate and glutamate metabolism - Mariluticola halotolerans
KEGG pathway mhar00250
Organism: Mariluticola halotolerans (Prokaryotes > Bacteria > Alphaproteobacteria > Mariluticola)
The steps and any description are KEGG's general ones. This genome's genes are matched to them by orthology.
Class: Metabolism > Amino acid metabolism

Reactions
- Succinate semialdehyde => Succinate. Succinate semialdehyde + NAD+ + H2O <=> Succinate + NADH + H+ (R00713, EC 1.2.1.16). Catalysed by succinate-semialdehyde dehydrogenase / glutarate-semialdehyde dehydrogenase: L1P08_01710, L1P08_10030, L1P08_14660, L1P08_16295.
- Succinate semialdehyde => Succinate. Succinate semialdehyde + NADP+ + H2O <=> Succinate + NADPH + H+ (R00714, EC 1.2.1.16, 1.2.1.79). Catalysed by succinate-semialdehyde dehydrogenase / glutarate-semialdehyde dehydrogenase: L1P08_01710, L1P08_10030, L1P08_14660, L1P08_16295.
- L-Glutamate <=> Ammonia + 2-Oxoglutarate. L-Glutamate + NAD+ + H2O <=> 2-Oxoglutarate + Ammonia + NADH + H+ (R00243, EC 1.4.1.2). Catalysed by glutamate dehydrogenase: L1P08_11695.
- L-Glutamate <=> Ammonia + 2-Oxoglutarate. L-Glutamate + NADP+ + H2O <=> 2-Oxoglutarate + Ammonia + NADPH + H+ (R00248, EC 1.4.1.13, 1.4.1.4). Catalysed by glutamate dehydrogenase (NADP+): gdhA (L1P08_15225); glutamate synthase (NADPH) large chain: gltB (L1P08_13385); glutamate synthase (NADPH) small chain: L1P08_13380.
- L-Glutamine + 2-Oxoglutarate => L-Glutamate. 2 L-Glutamate + NADP+ <=> L-Glutamine + 2-Oxoglutarate + NADPH + H+ (R00114, EC 1.4.1.13). Catalysed by glutamate synthase (NADPH) large chain: gltB; glutamate synthase (NADPH) small chain: L1P08_13380.
- L-Glutamate => L-Glutamine. ATP + L-Glutamate + Ammonia <=> ADP + Orthophosphate + L-Glutamine (R00253, EC 6.3.1.2). Catalysed by glutamine synthetase: glnA (L1P08_02690), L1P08_06780, L1P08_06785.
- L-Glutamine => Ammonia + L-Glutamate. L-Glutamine + H2O <=> L-Glutamate + Ammonia (R00256, EC 3.5.1.2, 6.3.5.5). Catalysed by carbamoyl-phosphate synthase large subunit: carB (L1P08_00405); carbamoyl-phosphate synthase small subunit: carA (L1P08_00485); phosphoribosylformylglycinamidine synthase subunit PurQ / glutaminase: purQ (L1P08_05150).
- L-Glutamine => Carbamoyl phosphate. 2 ATP + L-Glutamine + HCO3- + H2O <=> 2 ADP + Orthophosphate + L-Glutamate + Carbamoyl phosphate (R00575, EC 6.3.5.5). Catalysed by carbamoyl-phosphate synthase large subunit: carB; carbamoyl-phosphate synthase small subunit: carA.
- L-Glutamine => D-Glucosamine 6-phosphate. L-Glutamine + D-Fructose 6-phosphate <=> L-Glutamate + D-Glucosamine 6-phosphate (R00768, EC 2.6.1.16). Catalysed by glutamine---fructose-6-phosphate transaminase (isomerizing): glmS (L1P08_03350), L1P08_06000.
- L-Glutamine => 5-Phosphoribosylamine. 5-Phosphoribosylamine + Diphosphate + L-Glutamate <=> L-Glutamine + 5-Phospho-alpha-D-ribose 1-diphosphate + H2O (R01072, EC 2.4.2.14). Catalysed by amidophosphoribosyltransferase: purF (L1P08_04115).
- (S)-1-Pyrroline-5-carboxylate <=> L-Glutamate. (S)-1-Pyrroline-5-carboxylate + NAD+ + 2 H2O <=> L-Glutamate + NADH + H+ (R00707, EC 1.2.1.88). Catalysed by RHH-type transcriptional regulator, proline utilization regulon repressor / proline dehydrogenase / delta 1-pyrroline-5-carboxylate dehydrogenase: putA (L1P08_15285).
- (S)-1-Pyrroline-5-carboxylate <=> L-Glutamate. (S)-1-Pyrroline-5-carboxylate + NADP+ + 2 H2O <=> L-Glutamate + NADPH + H+ (R00708, EC 1.2.1.88). Catalysed by RHH-type transcriptional regulator, proline utilization regulon repressor / proline dehydrogenase / delta 1-pyrroline-5-carboxylate dehydrogenase: putA.
- Pyruvate => L-Alanine. L-Alanine + NAD+ + H2O <=> Pyruvate + Ammonia + NADH + H+ (R00396, EC 1.4.1.1). Catalysed by alanine dehydrogenase: ald (L1P08_00865).
- L-Aspartate <=> Oxaloacetate. L-Aspartate + 2-Oxoglutarate <=> Oxaloacetate + L-Glutamate (R00355, EC 2.6.1.1). Catalysed by aspartate aminotransferase: L1P08_00365.
- L-Aspartate => Oxaloacetate. L-Aspartate + H2O + Oxygen <=> Oxaloacetate + Ammonia + Hydrogen peroxide (R00357, EC 1.4.3.16). Catalysed by L-aspartate oxidase: L1P08_13265.
- L-Asparagine => L-Aspartate. L-Asparagine + H2O <=> L-Aspartate + Ammonia (R00485, EC 3.5.1.1). Catalysed by L-asparaginase: L1P08_03855.
- L-Aspartate <=> L-Asparagine. ATP + L-Aspartate + L-Glutamine + H2O <=> AMP + Diphosphate + L-Asparagine + L-Glutamate (R00578, EC 6.3.5.4). Catalysed by asparagine synthase (glutamine-hydrolysing): asnB (L1P08_16190), asnB (L1P08_16220).
- L-Aspartate => N6-(1,2-Dicarboxyethyl)-AMP. GTP + IMP + L-Aspartate <=> GDP + Orthophosphate + N6-(1,2-Dicarboxyethyl)-AMP (R01135, EC 6.3.4.4). Catalysed by adenylosuccinate synthase: L1P08_14070, L1P08_14510.
- N6-(1,2-Dicarboxyethyl)-AMP => Fumarate. N6-(1,2-Dicarboxyethyl)-AMP <=> Fumarate + AMP (R01083, EC 4.3.2.2). Catalysed by adenylosuccinate lyase: purB (L1P08_05110).
- L-Aspartate => N-Carbamoyl-L-aspartate. Carbamoyl phosphate + L-Aspartate <=> Orthophosphate + N-Carbamoyl-L-aspartate (R01397, EC 2.1.3.2). Catalysed by aspartate carbamoyltransferase catalytic subunit: L1P08_04315.
- L-Aspartate => N-(L-Arginino)succinate. ATP + L-Citrulline + L-Aspartate <=> AMP + Diphosphate + N-(L-Arginino)succinate (R01954, EC 6.3.4.5). Catalysed by argininosuccinate synthase: L1P08_11505.
- N-(L-Arginino)succinate => Fumarate. N-(L-Arginino)succinate <=> Fumarate + L-Arginine (R01086, EC 4.3.2.1). Catalysed by argininosuccinate lyase: argH (L1P08_12455).

Compounds on the reference map, across all species
Ammonia; Pyruvate; L-Glutamate; 2-Oxoglutarate; Oxaloacetate; L-Alanine; Succinate; L-Aspartate; L-Glutamine; Fumarate; L-Asparagine; Citrate; Carbamoyl phosphate; Succinate semialdehyde; 4-Aminobutanoate; D-Glucosamine 6-phosphate; D-Aspartate; N-Carbamoyl-L-aspartate; 2-Oxoglutaramate; N-Acetyl-L-aspartate; 2-Oxosuccinamate; 5-Phosphoribosylamine; N-(L-Arginino)succinate; N6-(1,2-Dicarboxyethyl)-AMP; (S)-1-Pyrroline-5-carboxylate; N-Acetylaspartylglutamate; beta-Citryl-L-glutamate; N-Acetylaspartylglutamylglutamate

Related pathways
- Glycolysis / Gluconeogenesis; Citrate cycle (TCA cycle); Arginine biosynthesis; Purine metabolism; Pyrimidine metabolism; Glycine, serine and threonine metabolism; Monobactam biosynthesis; Lysine biosynthesis; Arginine and proline metabolism; Histidine metabolism; beta-Alanine metabolism; Cyanoamino acid metabolism; D-Amino acid metabolism; Glutathione metabolism; Amino sugar and nucleotide sugar metabolism; Pyruvate metabolism; Glyoxylate and dicarboxylate metabolism; Butanoate metabolism; C5-Branched dibasic acid metabolism; Nicotinate and nicotinamide metabolism; Pantothenate and CoA biosynthesis; Porphyrin metabolism; Nitrogen metabolism
